Primary bile acid biosynthesis in Holdemania filiformis (metagenomic species pangenome msp_1556)
Subsystem of Gut microbiome atlas model msp_1556, a genome-scale metabolic model of Holdemania filiformis (metagenomic species pangenome msp_1556). It holds 8 reactions.
The model file names no subsystems; reactions are grouped by the subsystem or pathway that their identifiers have in BiGG, VMH, KEGG or MetaCyc, so a group may be only a fragment of its pathway.

1. Taurocholate amidohydrolase (rxn02015), EC 3.5.1.24
   H2O + Taurocholate ⇌ Taurine + Cholate  (cytosol)

2. chenodeoxycholoyltaurine amidohydrolase (rxn02796), EC 3.5.1.24, 3.5.1.74
   H2O + Taurochenodeoxycholate ⇌ Taurine + Chenodiol  (cytosol)

3. Glycochenodeoxycholate amidohydrolase (rxn02795), EC 3.5.1.24
   H2O + Glycochenodeoxycholate ⇌ Glycine + Chenodiol  (cytosol)

4. Glycocholate amidohydrolase (rxn04068), EC 3.5.1.24
   H2O + Glycocholate ⇌ Glycine + Cholate  (cytosol)

5. 3alpha,7alpha-Dihydroxy-5beta-cholestane:NAD+ oxidoreductase (rxn03292), EC 1.1.1.50, 1.1.1.53
   NADH + H+ + 7alpha-Hydroxy-5beta-cholestan-3-one → NAD + 5beta-Cholestane-3alpha,7alpha-diol  (cytosol)

6. 3alpha,7alpha-Dihydroxy-5beta-cholestane:NADP+ oxidoreductase (rxn03293), EC 1.1.1.50, 1.1.1.53
   NADPH + H+ + 7alpha-Hydroxy-5beta-cholestan-3-one → NADP + 5beta-Cholestane-3alpha,7alpha-diol  (cytosol)

7. 3alpha,7alpha,12alpha-Trihydroxy-5beta-cholestane:NAD+ (rxn03295), EC 1.1.1.50, 1.1.1.53
   NADH + H+ + 7alpha,12alpha-Dihydroxy-5beta-cholestan-3-one → NAD + 3alpha,7alpha,12alpha-Trihydroxycoprostane  (cytosol)

8. 3alpha,7alpha,12alpha-Trihydroxy-5beta-cholestane:NADP+ (rxn03296), EC 1.1.1.50, 1.1.1.53
   NADPH + H+ + 7alpha,12alpha-Dihydroxy-5beta-cholestan-3-one → NADP + 3alpha,7alpha,12alpha-Trihydroxycoprostane  (cytosol)